AGORA2 Bacteroides fragilis ERR1203962: Arginine and proline metabolism
Organism: Bacteroides fragilis ERR1203962
23 reactions and 20 genes.

- 5-Deoxyadenosine + H2O → 5-deoxyribose + Adenine in the cytosol. 5-deoxyadenosine nuclosidase, no gene assigned.
- N-acetyl-L-glutamate(2-) + ATP → N-acetyl-L-gamma-glutamyl phosphate(3-) + ADP in the cytosol. acetylglutamate kinase (EC 2.7.2.8), encoded by ERR1203962.contigs.RAST.CDS.4372.
- N(2)-acetyl-L-ornithine + Carbamoyl phosphate → N-Acetyl-L-citrulline + phosphate in the cytosol. N-acetylornithine carbamoyltransferase (EC 2.1.3.9), encoded by ERR1203962.contigs.RAST.CDS.2951.
- N(2)-acetyl-L-ornithine + 2-Oxoglutarate ⇌ 2-acetamido-5-oxopentanoate + L-glutamate in the cytosol. acetylornithine transaminase (EC 2.6.1.11), encoded by ERR1203962.contigs.RAST.CDS.2975.
- ATP + L-glutamate → ADP + L-Glutamate 5-phosphate in the cytosol. glutamate 5-kinase (EC 2.7.2.11), encoded by ERR1203962.contigs.RAST.CDS.2955.
- L-Glutamate 5-phosphate + H+ + NADPH ⇌ L-Glutamate 5-semialdehyde + NADP+ + phosphate in the cytosol. Glutamate-5-semialdehyde dehydrogenase, reversible (EC 1.2.1.41), encoded by ERR1203962.contigs.RAST.CDS.2954.
- S-Adenosyl-L-methionine + H+ → S-Adenosylmethioninamine + CO2 in the cytosol. Adenosylmethionine Decarboxylase (EC 4.1.1.50), no gene assigned.
- 4-Guanidinobutanamide + H2O → 4-Guanidinobutanoate + Ammonium in the cytosol. amidase (EC 3.5.1.4), encoded by ERR1203962.contigs.RAST.CDS.2370 or ERR1203962.contigs.RAST.CDS.4133.
- H2O + 2-Phenylacetamide → Ammonium + phenylacetate in the cytosol. amidase (EC 3.5.1.4), encoded by ERR1203962.contigs.RAST.CDS.2370 or ERR1203962.contigs.RAST.CDS.4133.
- Acetamide + H2O → Acetate + Ammonium in the cytosol. amidase (EC 3.5.1.4), encoded by ERR1203962.contigs.RAST.CDS.4133 or ERR1203962.contigs.RAST.CDS.2370.
- Acrylamide + H2O → acrylate + Ammonium in the cytosol. amidase (EC 3.5.1.4), encoded by ERR1203962.contigs.RAST.CDS.4133 or ERR1203962.contigs.RAST.CDS.2370.
- L-arginine + H+ → agmatinium(2+) + CO2 in the cytosol. arginine decarboxylase (EC 4.1.1.19), encoded by ERR1203962.contigs.RAST.CDS.4371.
- agmatinium(2+) + H2O → N-Carbamoylputrescine + Ammonium in the cytosol. Agmantine deiminase (EC 3.5.3.12), encoded by ERR1203962.contigs.RAST.CDS.4134.
- agmatinium(2+) + H2O → Putrescine + Urea in the cytosol. agmatinase (EC 3.5.3.11), no gene assigned.
- 2-Oxoglutarate + erythro-4-hydroxy-L-glutamate(1-) → 4-hydroxy-2-oxoglutarate(2-) + L-glutamate in the cytosol. L-Erythro-4-Hydroxyglutamate:2-Oxoglutarate Aminotransferase (EC 2.6.1.1), encoded by ERR1203962.contigs.RAST.CDS.3041 or ERR1203962.contigs.RAST.CDS.3420 or ERR1203962.contigs.RAST.CDS.551 or ERR1203962.contigs.RAST.CDS.1237 or ERR1203962.contigs.RAST.CDS.1885.
- 4-hydroxy-2-oxoglutarate(2-) ⇌ glyoxylate + Pyruvate in the cytosol. 2-dehydro-3-deoxy-phosphogluconate aldolase (EC 4.1.2.14), encoded by ERR1203962.contigs.RAST.CDS.1276 and ERR1203962.contigs.RAST.CDS.1276.
- 5-Methylthioadenosine + H2O → 5-Methylthio-D-ribose + Adenine in the cytosol. methylthioadenosine nucleosidase (EC 3.2.2.16), encoded by ERR1203962.contigs.RAST.CDS.3829 and ERR1203962.contigs.RAST.CDS.3829.
- NADP+ + L-proline ⇌ 1-Pyrroline-5-carboxylate + 2 H+ + NADPH in the cytosol. L-ProlineNADP+ 5-oxidoreductase (EC 1.5.1.2), encoded by ERR1203962.contigs.RAST.CDS.2974.
- NAD+ + L-proline → 1-Pyrroline-5-carboxylate + 2 H+ + NADH in the cytosol. L-ProlineNAD+ 5-Oxidoreductase (EC 1.5.1.2, 1.5.99.8), encoded by ERR1203962.contigs.RAST.CDS.2974.
- FAD + L-proline → 1-Pyrroline-5-carboxylate + FADH2 + H+ in the cytosol. Proline Dehydrogenase (EC 1.5.-.-, 1.5.99.8), encoded by ERR1203962.contigs.RAST.CDS.4018 or ERR1203962.contigs.RAST.CDS.4017.
- trans-4-hydroxy-L-proline + FAD ⇌ L-1-Pyrroline-3-hydroxy-5-carboxylate + FADH2 + H+ in the cytosol. Proline dehydrogenase (trans-4-Hydroxy-L-proline) (EC 1.5.99.8), encoded by ERR1203962.contigs.RAST.CDS.4018 or ERR1203962.contigs.RAST.CDS.4017.
- Acetyl-CoA + Spermidine → N(1)-acetylspermidinium(2+) + CoA + H+ in the cytosol. Spermidine acetyltransferase (EC 2.3.1.57), encoded by ERR1203962.contigs.RAST.CDS.3418.
- Acetyl-CoA + Spermidine → CoA + H+ + N(8)-acetylspermidinium(2+) in the cytosol. Spermidine acetyltransferase (N8) (EC 2.3.1.57, 2.6.1.29), encoded by ERR1203962.contigs.RAST.CDS.3418.

Genes: ERR1203962.contigs.RAST.CDS.4372, ERR1203962.contigs.RAST.CDS.2951, ERR1203962.contigs.RAST.CDS.2975, ERR1203962.contigs.RAST.CDS.4134, ERR1203962.contigs.RAST.CDS.2370, ERR1203962.contigs.RAST.CDS.4133, ERR1203962.contigs.RAST.CDS.4371, ERR1203962.contigs.RAST.CDS.1276, ERR1203962.contigs.RAST.CDS.3041, ERR1203962.contigs.RAST.CDS.3420, ERR1203962.contigs.RAST.CDS.551, ERR1203962.contigs.RAST.CDS.1237, ERR1203962.contigs.RAST.CDS.1885, ERR1203962.contigs.RAST.CDS.2954, ERR1203962.contigs.RAST.CDS.2955, ERR1203962.contigs.RAST.CDS.3829, ERR1203962.contigs.RAST.CDS.2974, ERR1203962.contigs.RAST.CDS.4018, ERR1203962.contigs.RAST.CDS.4017, ERR1203962.contigs.RAST.CDS.3418